# RNA processing > pre-mRNA splicing > U2-type-intron-specific major spliceosome > U5 small nuclear ribonucleoprotein particle (snRNP) > protein factor (snRNP40/U5-40kDa)

Organism: Coffea canephora
Source: MapMan bin assignment (PLAZA 5.0)

Genes assigned to this bin (1):
- Cc11_g02260

Identifier: 16.2.1.4.3
Parent bin: RNA processing > pre-mRNA splicing > U2-type-intron-specific major spliceosome > U5 small nuclear ribonucleoprotein particle (snRNP)
